L-tryptophan biosynthesis in Asticcacaulis benevestitus DSM 16100 = ATCC BAA-896

Class: Amino-acid biosynthesis. Proteins placed by automatic annotation (unreviewed entries).

Sub-pathway: L-tryptophan from chorismate
Step 1 of 5: anthranilate synthase (EC 4.1.3.27). Genes: trpE (ABENE_01455, V4Q0R0)
  chorismate + L-glutamine = anthranilate + pyruvate + L-glutamate + H(+) [RHEA:21732]
Step 2 of 5: anthranilate phosphoribosyltransferase (EC 2.4.2.18). Genes: trpD (ABENE_01440, V4RSQ2)
  N-(5-phospho-beta-D-ribosyl)anthranilate + diphosphate = 5-phospho-alpha-D-ribose 1-diphosphate + anthranilate [RHEA:11768]
Step 3 of 5: phosphoribosylanthranilate isomerase (EC 5.3.1.24). Genes: trpF (ABENE_12410, V4RGB3)
  N-(5-phospho-beta-D-ribosyl)anthranilate = 1-(2-carboxyphenylamino)-1-deoxy-D-ribulose 5-phosphate [RHEA:21540]
Step 4 of 5: indole-3-glycerol-phosphate synthase (EC 4.1.1.48). Genes: trpC (ABENE_01435, V4PJR4)
  1-(2-carboxyphenylamino)-1-deoxy-D-ribulose 5-phosphate + H(+) = (1S,2R)-1-C-(indol-3-yl)glycerol 3-phosphate + CO2 + H2O [RHEA:23476]
Step 5 of 5: tryptophan synthase (EC 4.2.1.20). Genes: ABENE_12405 (V4P8Y6), trpA (ABENE_19260, V4PB77)
  (1S,2R)-1-C-(indol-3-yl)glycerol 3-phosphate + L-serine = D-glyceraldehyde 3-phosphate + L-tryptophan + H2O [RHEA:10532]
